AGORA2 Lactobacillus casei ERR2221304: Purine synthesis
Organism: Lactobacillus casei ERR2221304
11 reactions and 13 genes.
Reactions are grouped by the subsystem they have in other AGORA2 strains.

1. adenylsuccinate lyase, EC 4.3.2.2
   N6-(1,2-Dicarboxyethyl)-AMP <-> AMP + Fumarate  (cytoplasm)
   Genes: ERR2221304.contigs.RAST.CDS.1377

2. adenylosuccinate lyase, EC 4.3.2.2
   (S)-2-[5-Amino-1-(5-phospho-D-ribosyl)imidazole-4-carboxamido]succinate <-> 5-Amino-1-(5-Phospho-D-ribosyl)imidazole-4-carboxamide + Fumarate  (cytoplasm)
   Genes: ERR2221304.contigs.RAST.CDS.1377

3. Phosphoribosylaminoimidazolecarboxamide Formyltransferase, EC 2.1.2.3
   10-Formyltetrahydrofolate + 5-Amino-1-(5-Phospho-D-ribosyl)imidazole-4-carboxamide <-> 5-Formamido-1-(5-phospho-D-ribosyl)imidazole-4-carboxamide + 5,6,7,8-Tetrahydrofolate  (cytoplasm)
   Genes: ERR2221304.contigs.RAST.CDS.1600 and ERR2221304.contigs.RAST.CDS.1600

4. IMP Cyclohydrolase, EC 2.1.2.3, 3.5.4.10
   H2O + IMP <-> 5-Formamido-1-(5-phospho-D-ribosyl)imidazole-4-carboxamide  (cytoplasm)
   Genes: ERR2221304.contigs.RAST.CDS.1600 and ERR2221304.contigs.RAST.CDS.1600

5. Glutamine Phosphoribosyldiphosphate Amidotransferase, EC 2.4.2.14
   L-glutamine + H2O + 5-Phospho-alpha-D-ribose 1-diphosphate -> L-glutamate + Diphosphate + 5-Phospho-beta-D-ribosylamine  (cytoplasm)
   Genes: ERR2221304.contigs.RAST.CDS.1603

6. phosphoribosylglycinamide synthetase, EC 6.3.4.13
   ATP + Glycine + 5-Phospho-beta-D-ribosylamine -> ADP + N1-(5-Phospho-D-ribosyl)glycinamide + H+ + phosphate  (cytoplasm)
   Genes: ERR2221304.contigs.RAST.CDS.1599

7. phosphoribosylglycinamide formyltransferase, irreversible, EC 2.1.2.2
   10-Formyltetrahydrofolate + N1-(5-Phospho-D-ribosyl)glycinamide -> N2-Formyl-N1-(5-phospho-D-ribosyl)glycinamide + H+ + 5,6,7,8-Tetrahydrofolate  (cytoplasm)
   Genes: ERR2221304.contigs.RAST.CDS.1601

8. Phosphoribosylformylglycinamidine Synthase, EC 6.3.5.3
   ATP + N2-Formyl-N1-(5-phospho-D-ribosyl)glycinamide + L-glutamine + H2O -> ADP + 2-(Formamido)-N1-(5-phospho-D-ribosyl)acetamidine + L-glutamate + H+ + phosphate  (cytoplasm)
   Genes: ERR2221304.contigs.RAST.CDS.1604 and ERR2221304.contigs.RAST.CDS.1606 and ERR2221304.contigs.RAST.CDS.1605

9. phosphoribosylaminoimidazole synthase, EC 6.3.3.1
   ATP + 2-(Formamido)-N1-(5-phospho-D-ribosyl)acetamidine -> ADP + 5-amino-1-(5-phospho-D-ribosyl)imidazole + 2 H+ + phosphate  (cytoplasm)
   Genes: ERR2221304.contigs.RAST.CDS.1602

10. Phosphoribosylaminoimidazole carboxylase, EC 4.1.1.21
   5-amino-1-(5-phospho-D-ribosyl)imidazole + ATP + Bicarbonate -> 5-amino-1-(5-phospho-D-ribosyl)imidazole-4-carboxylate + ADP + H+ + phosphate  (cytoplasm)
   Genes: (ERR2221304.contigs.RAST.CDS.1376 or ERR2221304.contigs.RAST.CDS.1608) and ERR2221304.contigs.RAST.CDS.1609

11. phosphoribosylaminoimidazolesuccinocarboxamide synthase, EC 6.3.2.6
   5-amino-1-(5-phospho-D-ribosyl)imidazole-4-carboxylate + L-aspartate + ATP -> (S)-2-[5-Amino-1-(5-phospho-D-ribosyl)imidazole-4-carboxamido]succinate + ADP + H+ + phosphate  (cytoplasm)
   Genes: ERR2221304.contigs.RAST.CDS.1607

Genes: ERR2221304.contigs.RAST.CDS.1377, ERR2221304.contigs.RAST.CDS.1600, ERR2221304.contigs.RAST.CDS.1376, ERR2221304.contigs.RAST.CDS.1608, ERR2221304.contigs.RAST.CDS.1609, ERR2221304.contigs.RAST.CDS.1601, ERR2221304.contigs.RAST.CDS.1603, ERR2221304.contigs.RAST.CDS.1599, ERR2221304.contigs.RAST.CDS.1602, ERR2221304.contigs.RAST.CDS.1607, ERR2221304.contigs.RAST.CDS.1604, ERR2221304.contigs.RAST.CDS.1606, ERR2221304.contigs.RAST.CDS.1605